Organism: Homo sapiens

Predicted complexes listed under this subunit:
1. RPN1, [this subunit] [hu.MAP]
2. [this subunit], TMEM258 [hu.MAP3]
3. RPN1, [this subunit], DDOST [hu.MAP2]
4. RPN1, [this subunit], DDOST, STT3B, MAGT1 [hu.MAP]
5. [this subunit], CANX, PDIA3, TM9SF2 [Havugimana2012]
6. [this subunit], STT3A, TMEM258, MLEC, EIF2AK3 [hu.MAP2]
7. EI24, [this subunit], TM9SF4, TM9SF3, TMEM161A [hu.MAP3]
8. [this subunit], STT3A, TMEM258, FAM241A, EIF2AK3 [hu.MAP2]
9. RPN1, [this subunit], CANX, DDOST, STT3B, MAGT1 [Havugimana2012]
10. [this subunit], STT3A, TMEM258, KDSR, MLEC, STT3B, EIF2AK3 [hu.MAP2]
11. CLGN, RPN1, [this subunit], DDOST, TMEM258, DAD1, TUSC3, STT3B, LMF2, MAGT1 [hu.MAP3]
12. [this subunit], DDOST, STT3A, TMEM258, SEC61A1, KDSR, MLEC, JAGN1, EIF2AK3, SEC63 [hu.MAP2]
13. SYNCRIP, LETM1, RPN1, [this subunit], GAA, ILF3, NUP35, STT3B, NCLN, LRRC59, IGF2BP1 [Havugimana2012]
14. IPO5, KPNA4, HSBP1, [this subunit], ATP1A1, STOM, ABCC1, DDOST, GPM6A, SNAI3, SEC61A2, TECR, PAM16, SLC30A1 [Compleat, NetworkBlast]
15. TSPO, SPTLC1, ATP9B, HSBP1, [this subunit], DDOST, TMEM33, SNAI3, CAND1, RDH13, RDH12, OSTC, TECR, CEPT1, SLC30A1 [Compleat, NetworkBlast]
16. SPTLC1, ATP9B, HSBP1, [this subunit], ABCC1, DDOST, TMEM33, ATP2B2, SNAI3, SLC27A4, SLC35F5, SEC61A2, TECR, UBIAD1, SLC30A1 [Compleat, NetworkBlast]

Subunit: RPN2